EMBL GEMs Paraburkholderia sprentiae WSM5005: Transport, Outer Membrane Porin
Organism: Paraburkholderia sprentiae WSM5005
102 reactions and 3 genes.
The model file names no subsystems; reactions are grouped by the subsystem or pathway that their identifiers have in BiGG, VMH, KEGG or MetaCyc, so a group may be only a fragment of its pathway.

- 3 Hydroxyphenylacetic acid [extracellular space] ⇌ 3 Hydroxyphenylacetic acid [periplasm]. 3 hydroxyphenylacetic acid transport via diffusion extracellular to periplasm, encoded by WP_027199245.1.
- 5-Dehydro-D-gluconate [extracellular space] ⇌ 5-Dehydro-D-gluconate [periplasm]. 5-Dehydro-D-gluconate transport via diffusion (extracellular to periplasm), no gene assigned.
- N-Acetyl-D-glucosamine [extracellular space] ⇌ N-Acetyl-D-glucosamine [periplasm]. N-Acetyl-D-glucosamine transport via diffusion (extracellular to periplasm), no gene assigned.
- O-Acetyl-L-serine [extracellular space] ⇌ O-Acetyl-L-serine [periplasm]. O-Acetyl-L-serine transport via diffusion (extracellular to periplasm), no gene assigned.
- Acetate [extracellular space] ⇌ Acetate [periplasm]. Acetate transport via diffusion (extracellular to periplasm), encoded by WP_027196992.1.
- Adenine [extracellular space] ⇌ Adenine [periplasm]. Adenine transport via diffusion (extracellular to periplasm), no gene assigned.
- 2-Oxoglutarate [extracellular space] ⇌ 2-Oxoglutarate [periplasm]. Alpha-ketoglutarate transport via diffusion (extracellular to periplasm), no gene assigned.
- Allantoin [extracellular space] ⇌ Allantoin [periplasm]. Allantoin transport via diffusion (extracellular to periplasm), no gene assigned.
- L-Asparagine [extracellular space] ⇌ L-Asparagine [periplasm]. L-asparagine transport via diffusion (extracellular to periplasm), no gene assigned.
- Arsenite [extracellular space] ⇌ Arsenite [periplasm]. Arsenite transport via diffusion (extracellular to periplasm), no gene assigned.
- L-Aspartate [extracellular space] ⇌ L-Aspartate [periplasm]. L-aspartate transport via diffusion (extracellular to periplasm), no gene assigned.
- Butanesulfonate [extracellular space] ⇌ Butanesulfonate [periplasm]. Butanesulfonate transport via diffusion (extracellular to periplasm), encoded by WP_027196992.1.
- Butyrate (n-C4:0) [extracellular space] ⇌ Butyrate (n-C4:0) [periplasm]. Butyrate transport via diffusion (extracellular to periplasm), encoded by WP_027196992.1.
- Calcium [extracellular space] ⇌ Calcium [periplasm]. Calcium (Ca+2) transport via diffusion (extracellular to periplasm) (EC 3.6.3.8), encoded by WP_027196992.1.
- Cadmium [extracellular space] ⇌ Cadmium [periplasm]. Cadmium (Cd+2) transport via diffusion (extracellular to periplasm), encoded by WP_027196992.1.
- Choline [extracellular space] ⇌ Choline [periplasm]. Choline transport via diffusion (extracellular to periplasm), no gene assigned.
- Citrate [extracellular space] ⇌ Citrate [periplasm]. Citrate transport via diffusion (extracellular to periplasm), no gene assigned.
- Cellobiose [extracellular space] ⇌ Cellobiose [periplasm]. Cellobiose transport transport via diffusion extracellular to periplasm, encoded by WP_027199245.1.
- Cellobiose [periplasm] → Cellobiose [cytosol]. Cellobiose transport via permease, no gene assigned.
- Chloride [extracellular space] ⇌ Chloride [periplasm]. Chloride (Cl-1) transport via diffusion (extracellular to periplasm), encoded by WP_027196992.1.
- CO2 [extracellular space] ⇌ CO2 [periplasm]. CO2 transport via diffusion (extracellular to periplasm), encoded by WP_027196992.1.
- Co2+ [extracellular space] ⇌ Co2+ [periplasm]. Cobalt (Co+2) transport via diffusion (extracellular to periplasm), encoded by WP_027196992.1.
- L-Carnitine [extracellular space] ⇌ L-Carnitine [periplasm]. L-carnitine transport via diffusion (extracellular to periplasm), no gene assigned.
- Cu2+ [extracellular space] ⇌ Cu2+ [periplasm]. Copper (Cu+2) transport via diffusion (extracellular to periplasm), encoded by WP_027196992.1.
- D Arabinose [extracellular space] ⇌ D Arabinose [periplasm]. D-arabinose transport via diffusion (extracellular to periplasm), encoded by WP_027199245.1.
- Decanoate (n-C10:0) [extracellular space] ⇌ Decanoate (n-C10:0) [periplasm]. Decanoate transport via diffusion (extracellular to periplasm), no gene assigned.
- 2-Dehydro-3-deoxy-D-gluconate [extracellular space] ⇌ 2-Dehydro-3-deoxy-D-gluconate [periplasm]. 2-dehydro-3-deoxy-D-gluconate transport via diffusion (extracellular to periplasm), no gene assigned.
- D-Lactate [extracellular space] ⇌ D-Lactate [periplasm]. D-lactate transport via diffusion (extracellular to periplasm), no gene assigned.
- Ethanesulfonate [extracellular space] ⇌ Ethanesulfonate [periplasm]. Ethanesulfonate transport via diffusion (extracellular to periplasm), encoded by WP_027196992.1.
- Ethanol [extracellular space] ⇌ Ethanol [periplasm]. Ethanol transport via diffusion (extracellular to periplasm), encoded by WP_027196992.1.
- Fe2+ [extracellular space] ⇌ Fe2+ [periplasm]. Iron (II) transport via diffusion (extracellular to periplasm), encoded by WP_027196992.1.
- Fe3+ [extracellular space] ⇌ Fe3+ [periplasm]. Iron (III) transport via diffusion (extracellular to periplasm), encoded by WP_027196992.1.
- Formate [extracellular space] ⇌ Formate [periplasm]. Formate transport via diffusion (extracellular to periplasm), encoded by WP_027196992.1.
- Fumarate [extracellular space] ⇌ Fumarate [periplasm]. Fumarate transport via diffusion (extracellular to periplasm), no gene assigned.
- Sn-Glycero-3-phosphocholine [extracellular space] ⇌ Sn-Glycero-3-phosphocholine [periplasm]. Glycero-3-phosphocholine transport via diffusion (extracellular to periplasm), no gene assigned.
- Sn-Glycero-3-phospho-1-inositol [extracellular space] ⇌ Sn-Glycero-3-phospho-1-inositol [periplasm]. Glycero-3-phospho-1-inositol transport via diffusion (extracellular to periplasm), no gene assigned.
- Glycerophosphoserine [extracellular space] ⇌ Glycerophosphoserine [periplasm]. Glycerophosphserine transport via diffusion (extracellular to periplasm), no gene assigned.
- Beta D-Galactose [extracellular space] ⇌ Beta D-Galactose [periplasm]. Beta D-galactose transport via diffusion (extracellular to periplasm), no gene assigned.
- L-Galactonate [extracellular space] ⇌ L-Galactonate [periplasm]. L-galactonate transport via diffusion (extracellular to periplasm), no gene assigned.
- D-Galactonate [extracellular space] ⇌ D-Galactonate [periplasm]. D-galactonate transport via diffusion (extracellular to periplasm), no gene assigned.
- D-Galactarate [extracellular space] ⇌ D-Galactarate [periplasm]. D-galactarte transport via diffusion (extracellular to periplasm), no gene assigned.
- D-Galacturonate [extracellular space] ⇌ D-Galacturonate [periplasm]. D-galacturonate transport via diffusion (extracellular to periplasm), encoded by WP_027196992.1.
- D-Glucarate [extracellular space] ⇌ D-Glucarate [periplasm]. D-glucarate transport via diffusion (extracellular to periplasm), no gene assigned.
- D-Glucuronate [extracellular space] ⇌ D-Glucuronate [periplasm]. D-glucuronat transport via diffusion (extracellular to periplasm), encoded by WP_027196992.1.
- L-Glutamine [extracellular space] ⇌ L-Glutamine [periplasm]. L-glutamine transport via diffusion (extracellular to periplasm), no gene assigned.
- Glycine betaine [extracellular space] ⇌ Glycine betaine [periplasm]. Glycine betaine transport via diffusion (extracellular to periplasm), no gene assigned.
- Glycerol 2-phosphate [extracellular space] ⇌ Glycerol 2-phosphate [periplasm]. Glycerol-2-phosphate transport via diffusion (extracellular to periplasm), no gene assigned.
- (R)-Glycerate [extracellular space] ⇌ (R)-Glycerate [periplasm]. D-glycerate transport via diffusion (extracellular to periplasm), no gene assigned.
- Glycolate [extracellular space] ⇌ Glycolate [periplasm]. Glycolate transport via diffusion (extracellular to periplasm), no gene assigned.
- Glycerol [extracellular space] ⇌ Glycerol [periplasm]. Glycerol transport via diffusion (extracellular to periplasm), encoded by WP_027196992.1.
- H2O [extracellular space] ⇌ H2O [periplasm]. H2O transport via diffusion (extracellular to periplasm), encoded by WP_027196992.1 or WP_027198443.1 (can also be spontaneous).
- H2 [extracellular space] ⇌ H2 [periplasm]. Hydrogen transport via diffusion (extracellular to periplasm), encoded by WP_027196992.1.
- 3-hydroxycinnamic acid [extracellular space] ⇌ 3-hydroxycinnamic acid [periplasm]. 3-hydroxycinnamic acid transport via diffusion (extracellular to periplasm), no gene assigned.
- L-Histidine [extracellular space] ⇌ L-Histidine [periplasm]. L-histidine transport via diffusion (extracellular to periplasm), no gene assigned.
- 3-(3-hydroxy-phenyl)propionate [extracellular space] ⇌ 3-(3-hydroxy-phenyl)propionate [periplasm]. 3-(3-hydroxyphenyl)propionate transport via diffusion (extracellular to periplasm), no gene assigned.
- H+ [extracellular space] ⇌ H+ [periplasm]. Proton transport via diffusion (extracellular to periplasm), encoded by WP_027196992.1.
- Hypoxanthine [extracellular space] ⇌ Hypoxanthine [periplasm]. Hypoxanthine transport via diffusion (extracellular to periplasm), encoded by WP_027196992.1.
- Isocitrate [extracellular space] ⇌ Isocitrate [periplasm]. Citrate transport via diffusion extracellular to periplasm, no gene assigned.
- L-Isoleucine [extracellular space] ⇌ L-Isoleucine [periplasm]. L-isoleucine transport via diffusion (extracellular to periplasm), encoded by WP_027196992.1.
- Isethionic acid [extracellular space] ⇌ Isethionic acid [periplasm]. Isethionate transport via diffusion (extracellular to periplasm), encoded by WP_027196992.1.
- Potassium [extracellular space] ⇌ Potassium [periplasm]. Potassium transport via diffusion (extracellular to periplasm), encoded by WP_027196992.1.
- L-Leucine [extracellular space] ⇌ L-Leucine [periplasm]. L-leucine transport via diffusion (extracellular to periplasm), encoded by WP_027196992.1.
- L-Lactate [extracellular space] ⇌ L-Lactate [periplasm]. L-lactate transport via diffusion (extracellular to periplasm), no gene assigned.
- L-Lysine [extracellular space] ⇌ L-Lysine [periplasm]. L-lysine transport via diffusion (extracellular to periplasm), encoded by WP_027196992.1.
- D-Malate [extracellular space] ⇌ D-Malate [periplasm]. D-Malate transport via diffusion (extracellular to periplasm), no gene assigned.
- Methanol [extracellular space] ⇌ Methanol [periplasm]. Methanol transport via diffusion (extracellular to periplasm), encoded by WP_027196992.1.
- Magnesium [extracellular space] ⇌ Magnesium [periplasm]. Magnesium (Mg+2) transport via diffusion (extracellular to periplasm), encoded by WP_027196992.1.
- Mn2+ [extracellular space] ⇌ Mn2+ [periplasm]. Manganese (Mn+2) transport via diffusion (extracellular to periplasm), encoded by WP_027196992.1.
- Molybdate [extracellular space] ⇌ Molybdate [periplasm]. Molybdate transport via diffusion (extracellular to periplasm), encoded by WP_027196992.1.
- Methanesulfonate [extracellular space] ⇌ Methanesulfonate [periplasm]. Methanesulfonate transport via diffusion (extracellular to periplasm), encoded by WP_027196992.1.
- Sodium [extracellular space] ⇌ Sodium [periplasm]. Sodium transport via diffusion (extracellular to periplasm), encoded by WP_027196992.1.
- Ammonium [extracellular space] ⇌ Ammonium [periplasm]. Ammonia transport via diffusion (extracellular to periplasm), encoded by WP_027196992.1 (can also be spontaneous).
- Nickel [extracellular space] ⇌ Nickel [periplasm]. Nickel transport via diffusion (extracellular to periplasm), encoded by WP_027196992.1.
- Nitrite [extracellular space] ⇌ Nitrite [periplasm]. Nitrite transport via diffusion (extracellular to periplasm), encoded by WP_027196992.1.
- Nitrate [extracellular space] ⇌ Nitrate [periplasm]. Nitrate transport via diffusion (extracellular to periplasm), encoded by WP_027196992.1.
- Oxaloacetate [extracellular space] ⇌ Oxaloacetate [periplasm]. Oxaloacetate transport via diffusion extracellular to periplasm (EC 5.3.2.2), no gene assigned.
- Octanoate (n-C8:0) [extracellular space] ⇌ Octanoate (n-C8:0) [periplasm]. Octanoate transport via diffusion (extracellular to periplasm), no gene assigned.
- Orotate [extracellular space] ⇌ Orotate [periplasm]. Orotate transport via diffusion (extracellular to periplasm), no gene assigned.
- Phenylacetaldehyde [extracellular space] ⇌ Phenylacetaldehyde [periplasm]. Phenethylacetaldehyde transport via diffusion (extracellular to periplasm), no gene assigned.
- L-Phenylalanine [extracellular space] ⇌ L-Phenylalanine [periplasm]. L-phenylalanine transport via diffusion (extracellular to periplasm), no gene assigned.
- Phosphate [extracellular space] ⇌ Phosphate [periplasm]. Phosphate transport via diffusion (extracellular to periplasm), encoded by WP_027196992.1.
- Propionate (n-C3:0) [extracellular space] ⇌ Propionate (n-C3:0) [periplasm]. Propionate transport via diffusion, encoded by WP_027196992.1.
- L-Prolinylglycine [extracellular space] ⇌ L-Prolinylglycine [periplasm]. L-Prolinylglycine transport via diffusion (extracellular to periplasm), no gene assigned.
- Putrescine [extracellular space] ⇌ Putrescine [periplasm]. Putrescine transport via diffusion (extracellular to periplasm), no gene assigned.
- Pyruvate [extracellular space] ⇌ Pyruvate [periplasm]. Pyruvate transport via diffusion (extracellular to periplasm), encoded by WP_027196992.1.
- Quinate [extracellular space] ⇌ Quinate [periplasm]. Quinate transport via diffusion (extracellular to periplasm), no gene assigned.
- D-Ribose [extracellular space] ⇌ D-Ribose [periplasm]. Ribose transport via diffusion (extracellular to periplasm), no gene assigned.
- Shikimate [extracellular space] ⇌ Shikimate [periplasm]. Shikimate transport via diffusion (extracellular to periplasm), no gene assigned.
- Sulfite [extracellular space] ⇌ Sulfite [periplasm]. Sulfite transport via diffusion (extracellular to periplasm), encoded by WP_027196992.1.
- Sulfate [extracellular space] ⇌ Sulfate [periplasm]. Sulfate transport via diffusion (extracellular to periplasm), encoded by WP_027196992.1.
- Spermidine [extracellular space] ⇌ Spermidine [periplasm]. Spermidine transport via diffusion (extracellular to periplasm), no gene assigned.
- Succinate [extracellular space] ⇌ Succinate [periplasm]. Succinate transport via diffusion (extracellular to periplasm), no gene assigned.
- Sulfoacetate [extracellular space] ⇌ Sulfoacetate [periplasm]. Sulfoaceate transport via diffusion (extracellular to periplasm), encoded by WP_027196992.1.
- Taurine [extracellular space] ⇌ Taurine [periplasm]. Taurine transport via diffusion (extracellular to periplasm), encoded by WP_027196992.1.
- Trehalose [extracellular space] ⇌ Trehalose [periplasm]. Trehalose transport via diffusion (extracellular to periplasm), no gene assigned.
- Thiosulfate [extracellular space] ⇌ Thiosulfate [periplasm]. Thiosulfate transport via diffusion (extracellular to periplasm), encoded by WP_027196992.1.
- L-Tyrosine [extracellular space] ⇌ L-Tyrosine [periplasm]. L-tyrosine transport via diffusion (extracellular to periplasm), no gene assigned.
- Uracil [extracellular space] ⇌ Uracil [periplasm]. Uracil transport via diffusion (extracellular to periplasm), no gene assigned.
- Urea [extracellular space] ⇌ Urea [periplasm]. Urea transport via diffusion (extracellular to periplasm), no gene assigned.
- L-Valine [extracellular space] ⇌ L-Valine [periplasm]. L-valine transport via diffusion (extracellular to periplasm), encoded by WP_027196992.1.
- D-Xylose [extracellular space] ⇌ D-Xylose [periplasm]. D-xylose transport via diffusion (extracellular to periplasm), no gene assigned.
- Zinc [extracellular space] ⇌ Zinc [periplasm]. Zinc (Zn+2) transport via diffusion (extracellular to periplasm), encoded by WP_027196992.1.